Phytohormone action > signalling peptides > NCRP (non-cysteine-rich-peptide) category > CLE-peptide activity
Amborella trichopoda, MapMan bin assignment (PLAZA 5.0)

Identifier: 11.10.1.10
Parent bin: Phytohormone action > signalling peptides > NCRP (non-cysteine-rich-peptide) category
Child terms with annotated genes: Phytohormone action > signalling peptides > NCRP (non-cysteine-rich-peptide) category > CLE-peptide activity > CLE-precursor polypeptide (9)

Phytohormone action > signalling peptides > NCRP (non-cysteine-rich-peptide) category > CLE-peptide activity > CLE-precursor polypeptide (9):
- ATR0810G082
- ATR0602G288
- ATR0810G262
- ATR0772G142
- ATR0564G029
- ATR0665G516
- ATR0681G007
- ATR0605G343
- ATR0602G258
